A KEGG organism pathway
Organism: Sutterella megalosphaeroides (Prokaryotes > Bacteria > Betaproteobacteria > Sutterella)
The steps and any description are KEGG's general ones. This genome's genes are matched to them by orthology.
Only part of this genome's gene assignments is listed here.

Reaction sequence 1:
Step 1: Pantothenate => D-4'-Phosphopantothenate. ATP + Pantothenate <=> ADP + D-4'-Phosphopantothenate (R03018, EC 2.7.1.33). Catalysed by type III pantothenate kinase: coaX (SUTMEG_01910).
Step 2: D-4'-Phosphopantothenate => (R)-4'-Phosphopantothenoyl-L-cysteine. CTP + D-4'-Phosphopantothenate + L-Cysteine <=> CMP + Diphosphate + (R)-4'-Phosphopantothenoyl-L-cysteine (R04231, EC 6.3.2.5). Catalysed by phosphopantothenoylcysteine decarboxylase / phosphopantothenate---cysteine ligase: coaBC (SUTMEG_05720).
Step 3: (R)-4'-Phosphopantothenoyl-L-cysteine => Pantetheine 4'-phosphate. (R)-4'-Phosphopantothenoyl-L-cysteine <=> Pantetheine 4'-phosphate + CO2 (R03269, EC 4.1.1.36). Catalysed by phosphopantothenoylcysteine decarboxylase / phosphopantothenate---cysteine ligase: coaBC.
Step 4: Pantetheine 4'-phosphate <=> Dephospho-CoA. ATP + Pantetheine 4'-phosphate <=> Diphosphate + Dephospho-CoA (R03035, EC 2.7.7.3). Catalysed by pantetheine-phosphate adenylyltransferase: coaD (SUTMEG_01070).
Step 5: Dephospho-CoA => CoA. ATP + Dephospho-CoA <=> ADP + CoA (R00130, EC 2.7.1.24). Catalysed by dephospho-CoA kinase: coaE (SUTMEG_04090).

Further reactions:
  3-Aminopropanal => beta-Alanine. 3-Aminopropanal + NAD+ + H2O <=> beta-Alanine + NADH + H+ (R00904, EC 1.2.1.3). Catalysed by aldehyde dehydrogenase (NAD+): SUTMEG_12740.
  (R)-2,3-Dihydroxy-3-methylbutanoate => 3-Methyl-2-oxobutanoic acid. (R)-2,3-Dihydroxy-3-methylbutanoate <=> 3-Methyl-2-oxobutanoic acid + H2O (R04441, EC 4.2.1.9). Catalysed by dihydroxy-acid dehydratase: ilvD (SUTMEG_08020).
  3-Ureidopropionate => beta-Alanine. 3-Ureidopropionate + H2O <=> beta-Alanine + CO2 + Ammonia (R00905, EC 3.5.1.6). Catalysed by beta-ureidopropionase / N-carbamoyl-L-amino-acid hydrolase: SUTMEG_20840.
  Pantetheine => Pantetheine 4'-phosphate. ATP + Pantetheine <=> ADP + Pantetheine 4'-phosphate (R02971, EC 2.7.1.33). Catalysed by type III pantothenate kinase: coaX.
  N-((R)-Pantothenoyl)-L-cysteine => (R)-4'-Phosphopantothenoyl-L-cysteine. ATP + N-((R)-Pantothenoyl)-L-cysteine <=> ADP + (R)-4'-Phosphopantothenoyl-L-cysteine (R04391, EC 2.7.1.33). Catalysed by type III pantothenate kinase: coaX.

The pathway described above: Pantothenate and CoA biosynthesis - Sutterella megalosphaeroides
KEGG pathway sutt00770
Class: Metabolism > Metabolism of cofactors and vitamins

Modules complete in this genome:
  Coenzyme A biosynthesis, pantothenate => CoA (M00120)
